Organism: Durio zibethinus
Source: MapMan bin assignment (PLAZA 5.0)

Genes assigned to this bin (1):
- Duzib268G1867

MapMan bin: Cell cycle organisation > cell cycle control > cyclin-dependent regulation > cyclin activities > cyclin (CYCJ)
Identifier: 13.1.1.1.6
Parent bin: Cell cycle organisation > cell cycle control > cyclin-dependent regulation > cyclin activities
